A KEGG organism pathway
Organism: Flavobacterium channae (Prokaryotes > Bacteria > Bacteroidota > Flavobacterium)
The steps and any description are KEGG's general ones. This genome's genes are matched to them by orthology.
Only part of this genome's gene assignments is listed here.

Interactions and regulation (reference wiring, genes placed by orthology):
  beta-Lactam antibiotics inhibits LOS89_12740 [mrcA], mrdA, LOS89_10590 [ftsI] and the complex of LOS89_08390 [acrB] + LOS89_08325 [tolC]/LOS89_11180 [tolC].
  beta-Lactam antibiotics activates LOS89_04885 [blaR1].

Genes:
  LOS89_04885: M56 family metallopeptidase [K02172]
  LOS89_10590: transpeptidase family protein [K03587; EC 3.4.16.4]
  LOS89_12740: penicillin-binding protein [K05366; EC 2.4.99.28, 3.4.16.4]
  mrdA (LOS89_01545): penicillin-binding protein 2 [K05515; EC 3.4.16.4]
  LOS89_08325: TolC family protein [K12340]
  LOS89_11180: TolC family protein [K12340]
  LOS89_08390: efflux RND transporter permease subunit [K18138]

This pathway is beta-Lactam resistance - Flavobacterium channae.
KEGG pathway fcb01501
Class: Human Diseases > Drug resistance: antimicrobial

The beta-lactam antibiotics are the most widely used group of antibiotics, which exert their effect by interfering with the structural crosslinking of peptidoglycans in bacterial cell walls. Over the past decades, a rapid increase in the number of beta-lactam-resistant clinical isolates is observed. Bacterial resistance to beta-lactam antibiotics can be achieved by any of the following strategies: producing inactivating enzymes called beta-lactamases, altering the beta-lactam targets of penicillin-binding proteins (PBPs), reducing transport of beta-lactams into the periplasmic space via changes in porins, and using the mechanisms for exclusion of beta-lactams by way of efflux pumps. Resistance may result from intrinsic properties of organisms, through gene mutations, and through plasmid- and transposon-specified genes.
